Pentose phosphate pathway in Leptospira interrogans serovar Lai str. 56601

Class: Carbohydrate degradation. Proteins placed by automatic annotation (unreviewed entries).

Sub-pathway: D-ribulose 5-phosphate from D-glucose 6-phosphate (oxidative stage)
Step 2 of 3: 6-phosphogluconolactonase (EC 3.1.1.31). Genes: nagB (LA_1621, Q8F5P6)
  6-phospho-D-glucono-1,5-lactone + H2O = 6-phospho-D-gluconate + H(+) [RHEA:12556]
